EMBL GEMs Rhodococcus coprophilus NBRC 100603: Propanoate metabolism
Organism: Rhodococcus coprophilus NBRC 100603
3 reactions and 9 genes.
The model file names no subsystems; reactions are grouped by the subsystem or pathway that their identifiers have in BiGG, VMH, KEGG or MetaCyc, so a group may be only a fragment of its pathway.

1. Acetyl-CoA synthase (propionate), EC 6.2.1.17
   ATP + CoA + Propionate (n-C3:0) -> AMP + Propanoyl-CoA + Diphosphate  (cytosol)
   Genes: WP_072701689.1 or WP_072704614.1 or WP_072704802.1

2. Propionyl-CoA carboxylase, EC 6.4.1.3
   ATP + Bicarbonate + Propanoyl-CoA -> ADP + H+ + (S)-Methylmalonyl-CoA + Phosphate  (cytosol)
   Genes: (WP_072699230.1 and WP_072700856.1) or (WP_072699480.1 and WP_072704502.1) or (WP_072700858.1 and WP_072704505.1) or (WP_072704502.1 and WP_072704505.1)

3. (S)-Methylmalonate semialdehyde:NAD+ oxidoreductase (CoA-propanoylating), EC 1.2.1.27
   CoA + NAD+ + (S)-Methylmalonate semialdehyde -> CO2 + NADH + Propanoyl-CoA  (cytosol)

Genes: WP_072701689.1, WP_072704614.1, WP_072704802.1, WP_072699230.1, WP_072700856.1, WP_072699480.1, WP_072704502.1, WP_072700858.1, WP_072704505.1